Biosynthesis of various siderophores - Brevibacterium aurantiacum
KEGG pathway blin00975
Organism: Brevibacterium aurantiacum (Prokaryotes > Bacteria > Actinomycetota > Brevibacterium)
The steps and any description are KEGG's general ones. This genome's genes are matched to them by orthology.
Class: Metabolism > Biosynthesis of other secondary metabolites

Reactions
- Links L-Aspartate 4-semialdehyde and L-2,4-Diaminobutanoate. L-Glutamate + L-Aspartate 4-semialdehyde <=> 2-Oxoglutarate + L-2,4-Diaminobutanoate (R06977, EC 2.6.1.76). Catalysed by diaminobutyrate-2-oxoglutarate transaminase: BLSMQ_0436.
- Cadaverine + FADH2 + Oxygen <=> N-Hydroxycadaverine + FAD + H2O (R13598, EC 1.14.13.-). Catalysed by putrescine/cadaverine/1,3-diaminopropane N-hydroxylase: BLSMQ_3011.
